# Solute transport > carrier-mediated transport > BART superfamily > AEC family > auxin efflux transporter (PIN)

Organism: Amborella trichopoda
Source: MapMan bin assignment (PLAZA 5.0)

Genes assigned to this bin (11):
ATR0307G097, ATR0561G130, ATR0561G237, ATR0564G511, ATR0580G366, ATR0598G002, ATR0782G078, ATR0782G082, ATR0782G118, ATR0782G158, ATR0782G168

Identifier: 24.2.5.2.1
Parent bin: Solute transport > carrier-mediated transport > BART superfamily > AEC family
